Organism: Candidatus Cytomitobacter primus, genome GCF_951805245.1 (Alphaproteobacteria); 10 of 11 orthologous groups of one pathway present.

- MurA, UDP-N-acetylglucosamine enolpyruvyl transferase (COG0766; EC 2.5.1.7): QQM06_RS01750 (WP_187440003.1, 436 aa)
- MurB, UDP-N-acetylmuramate dehydrogenase (COG0812; 1.3.1.98): QQM06_RS01255 (WP_148971806.1, 276 aa)
- MurC, UDP-N-acetylmuramate-alanine ligase (COG0773; EC 6.3.2.8): QQM06_RS02230 (WP_148971620.1, 506 aa)
- MurD, UDP-N-acetylmuramoylalanine-D-glutamate ligase (COG0771; EC 6.3.2.9): QQM06_RS00300 (WP_148971469.1, 430 aa)
- MurE, UDP-N-acetylmuramyl tripeptide synthase (COG0769; EC 6.3.2.13): QQM06_RS01615 (WP_148971740.1, 535 aa)
- MurF, UDP-N-acetylmuramyl pentapeptide synthase (COG0770; EC 6.3.2.10): QQM06_RS00290 (WP_148971471.1, 426 aa)
- Rfe, UDP-N-acetylmuramyl pentapeptide phosphotransferase/UDP-N-acetylglucosamine-1-phosphate transferase (COG0472; EC 2.7.8.13): QQM06_RS00295 (WP_148971470.1, 374 aa)
- MurG, UDP-N-acetylglucosamine:LPS N-acetylglucosamine transferase (COG0707; EC 2.4.1.227): QQM06_RS02320 (WP_148971609.1, 369 aa)
- DdlA, D-alanine-D-alanine ligase (COG1181; EC 6.3.2.4): QQM06_RS01270 (WP_148971803.1, 331 aa)
- Alr, Alanine racemase (COG0787; EC 5.1.1.1): QQM06_RS02775 (WP_148971528.1, 343 aa)
Not found in this genome: MurI (COG0796)

Pathway or system: Mureine biosynthesis.
